# Cry1
Organism: Mus musculus (translated from human by orthology)
Identifier: P97784
Protein name: Cryptochrome-1

Regulation collected from pathway and interaction resources:
- Csnk1e acts on Cry1 [HINT, HPRD, Lit-BM-17, PhosphoPoint, SPIKE; PMID 11875063, 23555304, 26496610, 33961781, 35271311, 23455922, 16189514]
- Bmal1 (Basic helix-loop-helix ARNT-like protein 1) activates Cry1 [HINT, HPRD, Lit-BM-17, SPIKE, Wang; PMID 10531061, 23555304, 28388406, 25756610, 19106159]
- Clock (Circadian locomoter output cycles protein kaput) activates Cry1 [HINT, Wang; PMID 23555304, 28388406, 32538895]
- Prkag2 (5'-AMP-activated protein kinase subunit gamma-2) acts on Cry1 [SIGNOR; PMID 19833968, 21892142]
- Timeless (Protein timeless homolog) activates Cry1 [HPRD, SIGNOR; PMID 10428031, 23418588]
- Mapk1 (Mitogen-activated protein kinase 1) acts on Cry1 [iPTMnet, phosphoELM; PMID 15298678]
- Prkaa1 (5'-AMP-activated protein kinase catalytic subunit alpha-1) inhibits Cry1 [SIGNOR, iPTMnet; PMID 21892142]
- Signalling regulators without a cited paper, each activates Cry1: Bmpr1b, Fastk, Map3k8, Mylk2, Npas2, Stk4, Tbk1, Tgfbr2, Zap70 [Wang]; Cdk5, Cdk7 [PhosphoNetworks, Wang]
- Bmal1 (Basic helix-loop-helix ARNT-like protein 1) induces transcription of Cry1 [ARACNe-GTEx, ExTRI, KEGG, NTNU.Curated, SIGNOR, TFe, TRRUST, DoRothEA confidence A; PMID 11441147, 11798163, 14581485, 16628007, 17660446, 18433872, 18728219, 19605937, 20215567, 20817722, 20852621, 22750052, 24089055]
- Clock (Circadian locomoter output cycles protein kaput) induces transcription of Cry1 [ExTRI, KEGG, NTNU.Curated, SIGNOR, TFe, TRRUST, DoRothEA confidence A; PMID 11798163, 14581485, 17660446, 18433872, 18728219, 19605937, 20817722, 20852621, 22750052, 24089055]
- Npas2 induces transcription of Cry1 [ExTRI, KEGG, TRRUST, DoRothEA confidence A; PMID 11441147, 17660446]
- Phosphorylation at Ser71 by Prkaa1 [PhosphoSite, SIGNOR; PMID 21892142, 19833968]; Prkag2 [SIGNOR; PMID 19833968, 21892142]; Prkag1 [SIGNOR; PMID 19833968, 21892142]; Prkag3 [SIGNOR; PMID 19833968, 21892142]; Prkab1 [SIGNOR; PMID 19833968, 21892142]; Prkab2 [SIGNOR; PMID 19833968, 21892142]; Prkaa2 [SIGNOR; PMID 19833968, 21892142]
- Phosphorylation at Ser247 by Mapk1 [KEA; PMID 15298678]
- Phosphorylation at Ser280 by Prkaa1 [SIGNOR; PMID 19833968]; Prkag2 [SIGNOR; PMID 19833968]; Prkag1 [SIGNOR; PMID 19833968]; Prkag3 [SIGNOR; PMID 19833968]; Prkab1 [SIGNOR; PMID 19833968]; Prkab2 [SIGNOR; PMID 19833968]; Prkaa2 [SIGNOR; PMID 19833968]
- Binding partners, no direction known: Cblb [HPRD, SPIKE; PMID 16189514]; Krtap4-2 [HPRD, SPIKE; PMID 16189514, 16713569]; Krtap4-24 [HPRD, SPIKE; PMID 16189514, 16713569]; Krtap4-25 [HPRD, SPIKE; PMID 16189514, 16713569]; Krtap4-7 [HPRD, SPIKE; PMID 16189514, 16713569]; Mdfi [HPRD, SPIKE; PMID 16189514, 16713569]; Per1 [HINT, HPRD, Lit-BM-17, SPIKE, Wang; PMID 10531061, 12782655, 23555304, 33961781, 25756610, 26186194, 16189514]; Per2 [HINT, HPRD, Lit-BM-17, SPIKE, Wang; PMID 10428031, 10531061, 11533252, 23555304, 25103245, 30425162, 33961781, 25756610, 27834218]; Per3 [HPRD, SPIKE; PMID 10428031, 10531061, 16189514]; Plscr1 [HPRD, SPIKE; PMID 16189514, 16713569]; Traf2 [HPRD, SPIKE; PMID 16189514, 16713569]